Thiamine metabolism - Hemitrygon akajei (red stingray)
KEGG pathway haka00730
Organism: Hemitrygon akajei (red stingray) (Eukaryotes > Animals > other Vertebrates > Cartilaginous fishes)
Genes are placed on KEGG's reference pathway by orthology. The organism may not use every step.
Class: Metabolism > Metabolism of cofactors and vitamins

Reactions:
  Thiamin monophosphate => Thiamine. Thiamin monophosphate + H2O <=> Thiamine + Orthophosphate (R02135, EC 3.1.3.1). Catalysed by alkaline phosphatase: alpl (140718235), 140724277.
  Thiamine => Thiamin diphosphate. ATP + Thiamine <=> AMP + Thiamin diphosphate (R00619, EC 2.7.6.2). Catalysed by thiamine pyrophosphokinase: tpk1 (140732154).
  Thiamin diphosphate => Thiamin monophosphate. Thiamin diphosphate + H2O <=> Thiamin monophosphate + Orthophosphate (R00615, EC 3.6.1.15). Catalysed by nucleoside-triphosphatase: ntpcr (140733402).
  Thiamin triphosphate => Thiamin diphosphate. Thiamin triphosphate + H2O <=> Thiamin diphosphate + Orthophosphate (R00618, EC 3.6.1.28). Catalysed by thiamine-triphosphatase: thtpa (140716583).
  [Enzyme]-cysteine + L-Cysteine => [Enzyme]-S-sulfanylcysteine. [Enzyme]-cysteine + L-Cysteine <=> [Enzyme]-S-sulfanylcysteine + L-Alanine (R07460, EC 2.8.1.7). Catalysed by cysteine desulfurase: nfs1 (140736233).
